XMP biosynthesis via de novo pathway in Novosphingobium sediminicola

Class: Purine metabolism. Proteins placed by automatic annotation (unreviewed entries).

Sub-pathway: XMP from IMP
Step 1 of 1: IMP dehydrogenase (EC 1.1.1.205). Genes: guaB (GGR38_002833, A0A7W6CHD7)
  IMP + NAD(+) + H2O = XMP + NADH + H(+) [RHEA:11708]
